A KEGG organism pathway
Organism: Oceanicaulis alexandrii (Prokaryotes > Bacteria > Alphaproteobacteria > Oceanicaulis)
Projected from a reference pathway through KEGG orthologs, so not all of it need apply to this organism.
Only part of this genome's gene assignments is listed here.

Reaction sequence 1 (genes listed for only part of it)
1. L-Tyrosine <=> 3-(4-Hydroxyphenyl)pyruvate. L-Tyrosine + 2-Oxoglutarate <=> 3-(4-Hydroxyphenyl)pyruvate + L-Glutamate (R00734, EC 2.6.1.1, 2.6.1.9). Catalysed by aspartate aminotransferase: ABWI01_03005, ABWI01_05340; histidinol-phosphate aminotransferase: hisC (ABWI01_06560).
2. 3-(4-Hydroxyphenyl)pyruvate => Homogentisate. 3-(4-Hydroxyphenyl)pyruvate + Oxygen <=> Homogentisate + CO2 (R02521, EC 1.13.11.27). Catalysed by 4-hydroxyphenylpyruvate dioxygenase: hppD (ABWI01_13165).
3. Homogentisate => 4-Maleylacetoacetate. Homogentisate + Oxygen <=> 4-Maleylacetoacetate (R02519, EC 1.13.11.5). Catalysed by homogentisate 1,2-dioxygenase: ABWI01_02965.
4. 4-Maleylacetoacetate => 4-Fumarylacetoacetate. Reaction R03181.
5. 4-Fumarylacetoacetate => Acetoacetate + Fumarate. Acetoacetate + Fumarate <=> 4-Fumarylacetoacetate + H2O (R01364, EC 3.7.1.2). Catalysed by fumarylacetoacetate (FAA) hydrolase: ABWI01_02955.

Further reactions
Maleylpyruvate <=> 3-Fumarylpyruvate (R03868, EC 5.2.1.4). Catalysed by maleylpyruvate isomerase: maiA (ABWI01_13160).
3-Fumarylpyruvate => Pyruvate + Fumarate. 3-Fumarylpyruvate + H2O <=> Fumarate + Pyruvate (R01085, EC 3.7.1.20). Catalysed by fumarylpyruvate hydrolase: ABWI01_01295.
Succinate semialdehyde => Succinate. Succinate semialdehyde + NAD+ + H2O <=> Succinate + NADH + H+ (R00713, EC 1.2.1.16). Catalysed by succinate-semialdehyde dehydrogenase / glutarate-semialdehyde dehydrogenase: ABWI01_03760, ABWI01_04915.
Succinate semialdehyde => Succinate. Succinate semialdehyde + NADP+ + H2O <=> Succinate + NADPH + H+ (R00714, EC 1.2.1.16, 1.2.1.79). Catalysed by succinate-semialdehyde dehydrogenase / glutarate-semialdehyde dehydrogenase: ABWI01_03760, ABWI01_04915.
3,4-Dihydroxyphenylethyleneglycol <=> 3,4-Dihydroxymandelaldehyde. 3,4-Dihydroxyphenylethyleneglycol + NAD+ <=> 3,4-Dihydroxymandelaldehyde + NADH + H+ (R04880, EC 1.1.1.1). Catalysed by S-(hydroxymethyl)glutathione dehydrogenase / alcohol dehydrogenase: ABWI01_11050.

This pathway is Tyrosine metabolism - Oceanicaulis alexandrii.
KEGG pathway oax00350
Class: Metabolism > Amino acid metabolism
